Worm-GEM: Transport reactions (part 5 of 20)
Organism: Caenorhabditis elegans
3801 reactions and 274 genes.

581. transport of sulfate (cytosol to endoplasmic reticulum)
   sulfate [endoplasmic reticulum] <=> sulfate [cytosol]

582. Transport of Quinolinic Acid
   quinolinate [extracellular] + sulfate [cytosol] <=> quinolinate [cytosol] + sulfate [extracellular]
   Genes: oat-1

583. transport of isocitrate and oxalate (cytosol to mitochondria)
   H+ [cytosol] + isocitrate [cytosol] + oxalate [mitochondria] => H+ [mitochondria] + isocitrate [mitochondria] + oxalate [cytosol]
   Genes: K11H3.3
   Evidence: PMID 14598172

584. transport of oxalate (cytosol to mitochondria)
   oxalate [cytosol] + Pi [mitochondria] => oxalate [mitochondria] + Pi [cytosol]
   Genes: slc-25A10
   Evidence: PMID 14598172, 10585886, 4424886, 4441366, 5099217, 8329439

585. transport of citrate and oxalate (cytosol to mitochondria)
   citrate [cytosol] + H+ [cytosol] + oxalate [mitochondria] => citrate [mitochondria] + H+ [mitochondria] + oxalate [cytosol]
   Genes: K11H3.3
   Evidence: PMID 14598172

586. transport of chloride and oxalate (cytosol to extracellular)
   2 chloride [extracellular] + oxalate [cytosol] => 2 chloride [cytosol] + oxalate [extracellular]
   Genes: sulp-5

587. transport of cis-aconitate and oxalate (cytosol to mitochondria)
   cis-aconitate [cytosol] + H+ [cytosol] + oxalate [mitochondria] => cis-aconitate [mitochondria] + H+ [mitochondria] + oxalate [cytosol]
   Evidence: PMID 14598172

588. Transport of Isocitrate
   isocitrate [extracellular] <=> isocitrate [cytosol]

589. Transport of Cis-Aconitate, Extracellular
   cis-aconitate [cytosol] + 3 Na+ [cytosol] <=> cis-aconitate [extracellular] + 3 Na+ [extracellular]

590. transport of HCO3- and Na+ (cytosol to extracellular)
   2 HCO3- [cytosol] + Na+ [cytosol] => 2 HCO3- [extracellular] + Na+ [extracellular]
   Genes: abts-1

591. transport of HCO3- and Na+ (cytosol to extracellular)
   3 HCO3- [cytosol] + Na+ [cytosol] => 3 HCO3- [extracellular] + Na+ [extracellular]
   Genes: abts-1

592. transport of leukotriene C4 (cytosol to extracellular)
   HCO3- [cytosol] + leukotriene C4 [extracellular] => HCO3- [extracellular] + leukotriene C4 [cytosol]
   Genes: F21G4.1

593. transport of leukotriene C4 (cytosol to extracellular)
   leukotriene C4 [cytosol] => leukotriene C4 [extracellular]
   Genes: mrp-1
   Evidence: PMID 2753893, 10064732

594. transport of bilirubin (cytosol to extracellular)
   bilirubin [extracellular] + HCO3- [cytosol] => bilirubin [cytosol] + HCO3- [extracellular]
   Genes: F21G4.1

595. transport of cholate (cytosol to extracellular)
   cholate [extracellular] + HCO3- [cytosol] => cholate [cytosol] + HCO3- [extracellular]
   Genes: F21G4.1

596. transport of cholate (cytosol to endoplasmic reticulum)
   cholate [cytosol] <=> cholate [endoplasmic reticulum]
   Evidence: PMID 15975683

597. transport of cholate (cytosol to extracellular)
   ATP [cytosol] + cholate [cytosol] + H2O [cytosol] => ADP [cytosol] + cholate [extracellular] + H+ [cytosol] + Pi [cytosol]
   Genes: pgp-1 or mrp-1

598. transport of glycocholate (cytosol to extracellular)
   glycocholate [extracellular] + HCO3- [cytosol] => glycocholate [cytosol] + HCO3- [extracellular]
   Genes: F21G4.1

599. Bile Acid Intracellular Transport, EC 2.4.1.88
   glycocholate [extracellular] <=> glycocholate [cytosol]

600. Bile Acid Intracellular Transport
   glycocholate [peroxisome] <=> glycocholate [cytosol]

601. transport of prostaglandin D2 (cytosol to extracellular)
   HCO3- [cytosol] + prostaglandin D2 [extracellular] => HCO3- [extracellular] + prostaglandin D2 [cytosol]
   Genes: F21G4.1

602. transport of prostaglandin D2 (cytosol to endoplasmic reticulum)
   prostaglandin D2 [cytosol] <=> prostaglandin D2 [endoplasmic reticulum]

603. transport of prostaglandin E1 (cytosol to extracellular)
   HCO3- [cytosol] + prostaglandin E1 [extracellular] => HCO3- [extracellular] + prostaglandin E1 [cytosol]
   Genes: F21G4.1

604. transport of prostaglandin E1 (cytosol to extracellular)
   ATP [cytosol] + H2O [cytosol] + prostaglandin E1 [cytosol] => ADP [cytosol] + H+ [cytosol] + Pi [cytosol] + prostaglandin E1 [extracellular]
   Genes: mrp-6

605. transport of prostaglandin E1 (cytosol to extracellular)
   prostaglandin E1 [extracellular] => prostaglandin E1 [cytosol]
   Genes: F21G4.1 or F47E1.2
   Evidence: PMID 12883891, 12856180, 11023036, 1554704, 18021224, 4553030, 793184, 8725559, 8781017, 12739169

606. transport of prostaglandin H2 (cytosol to extracellular)
   HCO3- [cytosol] + prostaglandin H2 [extracellular] => HCO3- [extracellular] + prostaglandin H2 [cytosol]
   Genes: F21G4.1

607. transport of prostaglandin H2 (cytosol to endoplasmic reticulum)
   prostaglandin H2 [cytosol] <=> prostaglandin H2 [endoplasmic reticulum]

608. transport of prostaglandin H2 (cytosol to extracellular)
   prostaglandin H2 [cytosol] <=> prostaglandin H2 [extracellular]
   Genes: oat-1
   Evidence: PMID 12883891, 12856180, 11023036, 1554704, 18021224, 4553030, 793184, 8725559, 8781017, 12739169

609. transport of prostaglandin I2 (cytosol to extracellular)
   HCO3- [cytosol] + prostaglandin I2 [extracellular] => HCO3- [extracellular] + prostaglandin I2 [cytosol]

610. transport of prostaglandin I2 (cytosol to endoplasmic reticulum)
   prostaglandin I2 [cytosol] <=> prostaglandin I2 [endoplasmic reticulum]

611. transport of prostaglandin I2 (cytosol to extracellular)
   prostaglandin I2 [cytosol] <=> prostaglandin I2 [extracellular]
   Genes: oat-1
   Evidence: PMID 12883891, 12856180, 11023036, 1554704, 18021224, 4553030, 793184, 8725559, 8781017, 12739169

612. Transport by OATP1B Carriers into Extracellular Space
   coproporphyrin I [extracellular] + HCO3- [cytosol] => coproporphyrin I [cytosol] + HCO3- [extracellular]
   Genes: F21G4.1
   Evidence: PMID 26383540

613. transport of coproporphyrin I (cytosol to extracellular)
   coproporphyrin I [cytosol] <=> coproporphyrin I [extracellular]

614. Transport by Atb Binding Cassette Transporter ABCc2 into Extracellular Space, EC 7.6.2.2
   ATP [cytosol] + coproporphyrin I [cytosol] + H2O [cytosol] => ADP [cytosol] + coproporphyrin I [extracellular] + H+ [cytosol] + Pi [cytosol]
   Genes: mrp-1
   Evidence: PMID 19656454

615. Transport by OATP1B Carriers into Extracellular Space, EC 7.6.2.2
   coproporphyrin III [extracellular] + HCO3- [cytosol] => coproporphyrin III [cytosol] + HCO3- [extracellular]
   Genes: F21G4.1
   Evidence: PMID 26383540

616. transport of coproporphyrin III (cytosol to extracellular)
   coproporphyrin III [cytosol] <=> coproporphyrin III [extracellular]

617. Transport by Atb Binding Cassette Transporter ABCc2 into Extracellular Space
   ATP [cytosol] + coproporphyrin III [cytosol] + H2O [cytosol] => ADP [cytosol] + coproporphyrin III [extracellular] + H+ [cytosol] + Pi [cytosol]
   Genes: mrp-1 or hmt-1
   Evidence: PMID 19656454, 25573285

618. transport of malonate (cytosol to extracellular)
   malonate [cytosol] <=> malonate [extracellular]

619. transport of chloride and hydroxide (cytosol to extracellular)
   2 chloride [extracellular] + hydroxide [cytosol] => 2 chloride [cytosol] + hydroxide [extracellular]
   Genes: sulp-5

620. transport of 5-formyl-THF and hydroxide (cytosol to extracellular)
   5-formyl-THF [cytosol] + hydroxide [extracellular] <=> 5-formyl-THF [extracellular] + hydroxide [cytosol]
   Genes: folt-1
   Evidence: PMID 9602167

621. 5-Formyltetrahydrofolate Transport via Anion Antiport
   5-formyl-THF [extracellular] + H2O [cytosol] <=> 5-formyl-THF [cytosol] + H2O [extracellular]
   Genes: folt-1
   Evidence: PMID 11375437, 14770311

622. transport of 5-methyl-THF and hydroxide (cytosol to extracellular)
   5-methyl-THF [cytosol] + hydroxide [extracellular] <=> 5-methyl-THF [extracellular] + hydroxide [cytosol]
   Genes: folt-1
   Evidence: PMID 9602167

623. 5-Methyltetrahydrofolate Transport via Anion Antiport
   5-methyl-THF [extracellular] + H2O [cytosol] <=> 5-methyl-THF [cytosol] + H2O [extracellular]
   Genes: folt-1
   Evidence: PMID 11375437, 14770311

624. transport of hydroxide and THF (cytosol to extracellular)
   hydroxide [extracellular] + THF [cytosol] <=> hydroxide [cytosol] + THF [extracellular]
   Genes: folt-1
   Evidence: PMID 9602167

625. transport of hydroxide and thiamin-P (cytosol to extracellular)
   hydroxide [cytosol] + thiamin-P [extracellular] <=> hydroxide [extracellular] + thiamin-P [cytosol]
   Genes: folt-1
   Evidence: PMID 9602167

626. transport of hydroxide and thiamin-PPP (cytosol to extracellular)
   3 hydroxide [extracellular] + thiamin-PPP [cytosol] => 3 hydroxide [cytosol] + thiamin-PPP [extracellular]
   Genes: folt-1
   Evidence: PMID 9602167

627. Hydroxyprogesterone Transport, Antiport
   20alpha-hydroxy-4-pregnen-3-one [extracellular] + hydroxide [cytosol] <=> 20alpha-hydroxy-4-pregnen-3-one [cytosol] + hydroxide [extracellular]
   Evidence: PMID 17687501

628. transport of 20alpha-hydroxy-4-pregnen-3-one (cytosol to extracellular)
   20alpha-hydroxy-4-pregnen-3-one [cytosol] <=> 20alpha-hydroxy-4-pregnen-3-one [extracellular]

629. Hydroxyprogesterone Transport, Active
   20alpha-hydroxy-4-pregnen-3-one [extracellular] + ATP [cytosol] + H2O [cytosol] + Na+ [extracellular] => 20alpha-hydroxy-4-pregnen-3-one [cytosol] + ADP [cytosol] + H+ [cytosol] + Na+ [cytosol] + Pi [cytosol]
   Evidence: PMID 14980004

630. Transport of Trans-4-Coumarate, Extracellular
   4-coumarate [cytosol] + hydroxide [extracellular] <=> 4-coumarate [extracellular] + hydroxide [cytosol]
   Genes: B0252.3 or str-176
   Evidence: PMID 21538853, 17229912

631. Transport by Rfc into Extracellular Space
   5,10-methylene-THF [extracellular] + hydroxide [cytosol] <=> 5,10-methylene-THF [cytosol] + hydroxide [extracellular]
   Genes: folt-1
   Evidence: PMID 12852262

632. transport of 5,10-methylene-THF (cytosol to mitochondria)
   5,10-methylene-THF [cytosol] <=> 5,10-methylene-THF [mitochondria]

633. Transport by ABCa11 into Extracellular Space
   5,10-methylene-THF [cytosol] + ATP [cytosol] + H2O [cytosol] => 5,10-methylene-THF [extracellular] + ADP [cytosol] + H+ [cytosol] + Pi [cytosol]
   Genes: pgp-1 or pgp-9 or mrp-1 or mrp-5 or wht-1 or wht-2 or wht-6 or wht-8 or mrp-6
   Evidence: PMID 21568705

634. Transport by Pcet into Extracellular Space
   5,10-methylene-THF [extracellular] + H+ [extracellular] => 5,10-methylene-THF [cytosol] + H+ [cytosol]
   Genes: slc-46A
   Evidence: PMID 24653705, 23609145

635. Thiamine Monophosphate Transport in via Anion Antiport
   H2O [cytosol] + thiamin-P [extracellular] <=> H2O [extracellular] + thiamin-P [cytosol]
   Genes: folt-1
   Evidence: PMID 10542220, 14770311

636. Thiamine Monophosphate Transport (Passive - Red Blood Cell)
   thiamin-P [extracellular] <=> thiamin-P [cytosol]
   Evidence: PMID 21749716

637. Antiport of thiamine-diphosphate and thiamine-phosphate
   thiamin-P [cytosol] + thiamin-PP [mitochondria] <=> thiamin-P [mitochondria] + thiamin-PP [cytosol]
   Genes: hpo-12
   Evidence: PMID 17035501

638. Antiport of thiamine-phosphate and dATP
   dATP [cytosol] + thiamin-P [mitochondria] <=> dATP [mitochondria] + thiamin-P [cytosol]
   Genes: hpo-12
   Evidence: PMID 17035501

639. Antiport of thiamine-diphosphate and dATP
   dATP [cytosol] + thiamin-PP [mitochondria] <=> dATP [mitochondria] + thiamin-PP [cytosol]
   Genes: hpo-12
   Evidence: PMID 17035501

640. Tetrahydrofolate Transport via Anion Antiport
   H2O [cytosol] + THF [extracellular] <=> H2O [extracellular] + THF [cytosol]
   Genes: folt-1
   Evidence: PMID 11375437, 14770311

641. transport of THF (cytosol to mitochondria)
   THF [cytosol] <=> THF [mitochondria]

642. transport of THF (cytosol to lysosome)
   THF [cytosol] <=> THF [lysosome]

643. Bile Acid Intracellular Transport, EC 6.2.1.5
   taurocholate [extracellular] <=> taurocholate [cytosol]

644. Bile Acid Intracellular Transport, EC 3.2.1.26
   taurocholate [peroxisome] <=> taurocholate [cytosol]

645. transport of prostaglandin G2 (cytosol to endoplasmic reticulum)
   prostaglandin G2 [cytosol] <=> prostaglandin G2 [endoplasmic reticulum]

646. transport of prostaglandin G2 (cytosol to extracellular)
   prostaglandin G2 [cytosol] <=> prostaglandin G2 [extracellular]
   Genes: oat-1
   Evidence: PMID 12883891, 12856180, 11023036, 1554704, 18021224, 4553030, 793184, 8725559, 8781017, 12739169

647. transport of prostaglandin F2beta (cytosol to extracellular)
   prostaglandin F2beta [cytosol] <=> prostaglandin F2beta [extracellular]
   Genes: oat-1
   Evidence: PMID 12883891, 12856180, 11023036, 1554704, 18021224, 4553030, 793184, 8725559, 8781017, 12739169

648. transport of prostaglandin F1alpha (cytosol to extracellular)
   prostaglandin F1alpha [cytosol] <=> prostaglandin F1alpha [extracellular]
   Genes: oat-1
   Evidence: PMID 12883891, 12856180, 11023036, 1554704, 18021224, 4553030, 793184, 8725559, 8781017, 12739169

649. transport of prostaglandin E3 (cytosol to extracellular)
   prostaglandin E3 [cytosol] <=> prostaglandin E3 [extracellular]
   Evidence: PMID 12883891, 12856180, 11023036, 1554704, 18021224, 4553030, 793184, 8725559, 8781017, 12739169

650. Transport of Prostaglandin E3, Lactate Antiport
   L-lactate [extracellular] + prostaglandin E3 [cytosol] <=> L-lactate [cytosol] + prostaglandin E3 [extracellular]
   Evidence: PMID 11997326

651. Transport of L-Lactate via Diffusion, Mitochondrial, EC 2.3.1.21
   L-lactate [cytosol] => L-lactate [mitochondria]
   Evidence: PMID 12096044, 16126913, 9733774

652. transport of L-lactate (cytosol to mitochondria)
   H+ [cytosol] + L-lactate [cytosol] <=> H+ [mitochondria] + L-lactate [mitochondria]
   Genes: mct-6
   Evidence: PMID 12811560, 18305372

653. transport of L-lactate (cytosol to peroxisome)
   H+ [cytosol] + L-lactate [cytosol] <=> H+ [peroxisome] + L-lactate [peroxisome]
   Genes: mct-6
   Evidence: PMID 12739169, 18305372

654. transport of L-lactate (cytosol to extracellular)
   H+ [extracellular] + L-lactate [extracellular] <=> H+ [cytosol] + L-lactate [cytosol]
   Genes: mct-5 or mct-6 or mct-3
   Evidence: PMID 12739169, 18305372, 11101640, 23935841, 31719150

655. transport of L-lactate and pyruvate (cytosol to extracellular)
   L-lactate [cytosol] + pyruvate [extracellular] <=> L-lactate [extracellular] + pyruvate [cytosol]
   Genes: mct-5 or mct-6 or mct-3
   Evidence: PMID 12739169

656. transport of formate and L-lactate (cytosol to extracellular)
   formate [extracellular] + L-lactate [cytosol] <=> formate [cytosol] + L-lactate [extracellular]
   Genes: mct-5 or mct-6 or mct-3
   Evidence: PMID 12739169

657. transport of formate (cytosol to endoplasmic reticulum)
   formate [cytosol] <=> formate [endoplasmic reticulum]
   Genes: folt-1
   Evidence: PMID 11300510, 16171773, 18288723, 3768436, 911815

658. transport of formate (cytosol to mitochondria)
   formate [cytosol] <=> formate [mitochondria]
   Genes: folt-1
   Evidence: PMID 11300510, 16171773, 18288723, 3768436, 911815

659. transport of formate and pyruvate (cytosol to extracellular)
   formate [cytosol] + pyruvate [extracellular] <=> formate [extracellular] + pyruvate [cytosol]
   Genes: mct-5 or mct-6 or mct-3
   Evidence: PMID 12739169

660. transport of formate and propanoate (cytosol to extracellular)
   formate [cytosol] + propanoate [extracellular] <=> formate [extracellular] + propanoate [cytosol]
   Genes: mct-6 or mct-3 or mct-5
   Evidence: PMID 12739169

661. transport of butyrate and formate (cytosol to extracellular)
   butyrate [cytosol] + formate [extracellular] <=> butyrate [extracellular] + formate [cytosol]
   Genes: mct-3 or mct-5
   Evidence: PMID 12739169

662. transport of butyrate and propanoate (cytosol to extracellular)
   butyrate [cytosol] + propanoate [extracellular] <=> butyrate [extracellular] + propanoate [cytosol]
   Genes: mct-6 or mct-3 or mct-5
   Evidence: PMID 12739169

663. transport of butyrate and L-lactate (cytosol to extracellular)
   butyrate [extracellular] + L-lactate [cytosol] <=> butyrate [cytosol] + L-lactate [extracellular]
   Genes: mct-5 or mct-6 or mct-3
   Evidence: PMID 12739169

664. transport of butyrate and retinoate (cytosol to extracellular)
   butyrate [cytosol] + retinoate [extracellular] <=> butyrate [extracellular] + retinoate [cytosol]
   Genes: mct-3 or mct-5
   Evidence: PMID 12739169

665. Butyrate Transport by Smct1
   butyrate [extracellular] + Na+ [extracellular] <=> butyrate [cytosol] + Na+ [cytosol]
   Genes: slc-5A12

666. Butyrate Transport via Proton Symport, Reversible
   butyrate [extracellular] + H+ [extracellular] <=> butyrate [cytosol] + H+ [cytosol]
   Genes: mct-6
   Evidence: PMID 10510291, 11827462, 12739169, 7835905, 8476015, 9508842, 9649795, 9824713

667. transport of formate and retinoate (cytosol to extracellular)
   formate [cytosol] + retinoate [extracellular] <=> formate [extracellular] + retinoate [cytosol]
   Genes: mct-3 or mct-5
   Evidence: PMID 12739169

668. transport of propanoate and retinoate (cytosol to extracellular)
   propanoate [cytosol] + retinoate [extracellular] <=> propanoate [extracellular] + retinoate [cytosol]
   Genes: mct-5 or mct-3
   Evidence: PMID 12739169

669. Propionate Transport, Diffusion
   propanoate [extracellular] => propanoate [cytosol]
   Evidence: PMID 8135845

670. Propionate Transport, Diffusion
   propanoate [cytosol] => propanoate [mitochondria]
   Evidence: PMID 8135845

671. transport of propanoate and pyruvate (cytosol to extracellular)
   propanoate [cytosol] + pyruvate [extracellular] <=> propanoate [extracellular] + pyruvate [cytosol]
   Genes: mct-5 or mct-6 or mct-3
   Evidence: PMID 12739169

672. transport of L-lactate and propanoate (cytosol to extracellular)
   L-lactate [cytosol] + propanoate [extracellular] <=> L-lactate [extracellular] + propanoate [cytosol]
   Genes: mct-5 or mct-6 or mct-3
   Evidence: PMID 12739169

673. transport of L-lactate and retinoate (cytosol to extracellular)
   L-lactate [cytosol] + retinoate [extracellular] <=> L-lactate [extracellular] + retinoate [cytosol]
   Genes: mct-5 or mct-6 or mct-3
   Evidence: PMID 12739169

674. transport of L-lactate (cytosol to extracellular)
   L-lactate [extracellular] + Na+ [extracellular] => L-lactate [cytosol] + Na+ [cytosol]
   Genes: slc-5A12

675. transport of L-lactate and urate (cytosol to extracellular)
   L-lactate [cytosol] + urate [extracellular] => L-lactate [extracellular] + urate [cytosol]
   Genes: oat-1

676. Transport of 15-Keto-Prostaglandin F2A, Lactate Antiport, EC 3.1.1.4
   15-keto-prostaglandin F2alpha [cytosol] + L-lactate [extracellular] <=> 15-keto-prostaglandin F2alpha [extracellular] + L-lactate [cytosol]
   Evidence: PMID 11997326

677. Transport of Prostaglandin A2, Lactate Antiport
   L-lactate [extracellular] + prostaglandin A2 [cytosol] <=> L-lactate [cytosol] + prostaglandin A2 [extracellular]
   Evidence: PMID 11997326

678. Transport of Prostaglandin J2, Lactate Antiport
   L-lactate [extracellular] + prostaglandin J2 [cytosol] <=> L-lactate [cytosol] + prostaglandin J2 [extracellular]
   Evidence: PMID 11997326

679. Transport of 6-Oxo-Prostaglandin F1Alpha, Lactate Antiport
   6-oxo-prostaglandin F1alpha [cytosol] + L-lactate [extracellular] <=> 6-oxo-prostaglandin F1alpha [extracellular] + L-lactate [cytosol]
   Evidence: PMID 11997326

680. Transport of 15-Deoxy-Pgd2, Antiport with Lactate
   15-deoxy-delta-12,14-PGD2 [cytosol] + L-lactate [extracellular] <=> 15-deoxy-delta-12,14-PGD2 [extracellular] + L-lactate [cytosol]
   Evidence: PMID 11997326

681. Transport of Prostaglandin J2, Diffusion
   prostaglandin J2 [cytosol] <=> prostaglandin J2 [extracellular]

682. transport of prostaglandin A2 (cytosol to extracellular)
   prostaglandin A2 [cytosol] <=> prostaglandin A2 [extracellular]
   Evidence: PMID 12883891, 12856180, 11023036, 1554704, 18021224, 4553030, 793184, 8725559, 8781017, 12739169

683. transport of urate (cytosol to extracellular)
   ATP [cytosol] + H2O [cytosol] + urate [cytosol] => ADP [cytosol] + H+ [cytosol] + Pi [cytosol] + urate [extracellular]
   Genes: mrp-6
   Evidence: PMID 16586096

684. transport of urate (cytosol to extracellular)
   urate [extracellular] => urate [cytosol]
   Genes: C35A11.4 or F13B12.2 or K08F9.1 or Y37A1A.3 or slcf-2

685. transport of retinoate (cytosol to extracellular)
   retinoate [cytosol] <=> retinoate [extracellular]

686. transport of retinoate (cytosol to endoplasmic reticulum)
   retinoate [cytosol] => retinoate [endoplasmic reticulum]

687. Propionate Transport by Smct1
   Na+ [extracellular] + propanoate [extracellular] <=> Na+ [cytosol] + propanoate [cytosol]
   Genes: slc-5A12

688. Pyruvate Transport by Smct1
   Na+ [extracellular] + pyruvate [extracellular] <=> Na+ [cytosol] + pyruvate [cytosol]
   Genes: slc-5A12

689. transport of chloride and formate (cytosol to extracellular)
   chloride [extracellular] + 2 formate [cytosol] => chloride [cytosol] + 2 formate [extracellular]
   Genes: sulp-8

690. transport of chloride and formate (cytosol to extracellular)
   2 chloride [extracellular] + formate [cytosol] => 2 chloride [cytosol] + formate [extracellular]
   Genes: sulp-5

691. transport of formate (cytosol to nucleus)
   formate [cytosol] <=> formate [nucleus]

692. Transport of Prostaglandin E3, Intracellular
   prostaglandin E3 [nucleus] <=> prostaglandin E3 [cytosol]

693. transport of prostaglandin D3 (cytosol to extracellular)
   prostaglandin D3 [cytosol] <=> prostaglandin D3 [extracellular]
   Genes: oat-1
   Evidence: PMID 12883891, 12856180, 11023036, 1554704, 18021224, 4553030, 793184, 8725559, 8781017, 12739169

694. transport of arachidonate (cytosol to extracellular), EC 6.2.1.-
   arachidonate [extracellular] + Na+ [extracellular] => arachidonate [cytosol] + Na+ [cytosol]
   Genes: acs-20

695. Arachidonate (N-C18:1) Transport by FATP
   arachidonate [extracellular] + ATP [cytosol] + CoA [cytosol] => AMP [cytosol] + arachidonoyl-CoA [cytosol] + PPi [cytosol]
   Genes: acs-20

696. Fatty Acid Intracellular Transport, EC 2.3.1.21
   arachidonoyl-CoA [cytosol] <=> arachidonoyl-CoA [peroxisome]

697. transport of arachidonyl-CoA (cytosol to peroxisome)
   arachidonoyl-CoA [cytosol] + ATP [cytosol] + H2O [cytosol] => ADP [cytosol] + arachidonoyl-CoA [peroxisome] + H+ [cytosol] + Pi [cytosol]
   Genes: idhg-1 or idhg-2 or pmp-4 or cmk-1 or Y54G2A.18
   Evidence: PMID 18619829

698. transport of chloride (cytosol to extracellular)
   2 chloride [extracellular] + Na+ [extracellular] + NH4+ [extracellular] => 2 chloride [cytosol] + Na+ [cytosol] + NH4+ [cytosol]
   Genes: nkcc-1

699. transport of chloride (cytosol to extracellular)
   chloride [extracellular] + NH4+ [extracellular] => chloride [cytosol] + NH4+ [cytosol]
   Genes: kcc-2

700. Transport of L-Asparagine by Atb0 Transporter
   asparagine [extracellular] + chloride [extracellular] + 2 Na+ [extracellular] => asparagine [cytosol] + chloride [cytosol] + 2 Na+ [cytosol]
   Genes: snf-6
   Evidence: PMID 18195088

701. transport of asparagine (cytosol to mitochondria)
   asparagine [cytosol] => asparagine [mitochondria]
   Evidence: PMID 11452978

702. transport of asparagine and glycine (cytosol to extracellular)
   asparagine [cytosol] + glycine [extracellular] <=> asparagine [extracellular] + glycine [cytosol]
   Evidence: PMID 14770309, 14770310

703. transport of asparagine (cytosol to extracellular)
   asparagine [extracellular] => asparagine [cytosol]
   Genes: aat-1 or aat-3 or slc-36.1 or slc-36.2
   Evidence: PMID 12930836, 16288981, 911815, 10049700, 10574970, 11389679, 11557028, 11564694, 12824232, 14574404

704. transport of alanine and asparagine (cytosol to extracellular)
   alanine [cytosol] + asparagine [extracellular] <=> alanine [extracellular] + asparagine [cytosol]
   Genes: aat-3
   Evidence: PMID 14770309, 14770310

705. transport of alanine (cytosol to extracellular)
   alanine [extracellular] => alanine [cytosol]
   Genes: aat-1 or aat-3 or slc-36.1 or slc-36.2
   Evidence: PMID 12930836, 16288981, 911815, 10049700, 10574970, 11389679, 11557028, 11564694, 12824232, 14574404

706. L-Alanine Reversible Transport via Proton Symport, Lysosomal
   alanine [lysosome] + H+ [lysosome] <=> alanine [cytosol] + H+ [cytosol]
   Genes: slc-36.1 or slc-36.2
   Evidence: PMID 11390972, 11959859

707. transport of alanine (cytosol to mitochondria)
   alanine [cytosol] <=> alanine [mitochondria]
   Genes: sfxn-1.5
   Evidence: PMID 30442778

708. transport of alanine and glycine (cytosol to extracellular)
   alanine [cytosol] + glycine [extracellular] <=> alanine [extracellular] + glycine [cytosol]
   Genes: aat-3 or aat-1
   Evidence: PMID 14770309, 14770310

709. transport of alanine (cytosol to extracellular)
   alanine [extracellular] + Na+ [extracellular] => alanine [cytosol] + Na+ [cytosol]
   Genes: glt-4
   Evidence: PMID 12845534, 10823827, 11452978, 15632147

710. transport of alanine and glutamine (cytosol to extracellular)
   alanine [cytosol] + glutamine [extracellular] <=> alanine [extracellular] + glutamine [cytosol]
   Genes: aat-3 or aat-1
   Evidence: PMID 14770309, 14770310

711. transport of alanine and serine (cytosol to extracellular)
   alanine [cytosol] + serine [extracellular] <=> alanine [extracellular] + serine [cytosol]
   Genes: aat-3
   Evidence: PMID 14770309, 14770310

712. transport of alanine and methionine (cytosol to extracellular)
   alanine [cytosol] + methionine [extracellular] <=> alanine [extracellular] + methionine [cytosol]
   Genes: aat-3
   Evidence: PMID 14770309, 14770310

713. transport of alanine and tryptophan (cytosol to extracellular)
   alanine [cytosol] + tryptophan [extracellular] <=> alanine [extracellular] + tryptophan [cytosol]
   Genes: aat-3
   Evidence: PMID 14770309, 14770310

714. transport of alanine and phenylalanine (cytosol to extracellular)
   alanine [cytosol] + phenylalanine [extracellular] <=> alanine [extracellular] + phenylalanine [cytosol]
   Genes: aat-3
   Evidence: PMID 14770309, 14770310

715. transport of alanine and tyrosine (cytosol to extracellular)
   alanine [cytosol] + tyrosine [extracellular] <=> alanine [extracellular] + tyrosine [cytosol]
   Genes: aat-3
   Evidence: PMID 14770309, 14770310

716. transport of alanine and cysteine (cytosol to extracellular)
   alanine [cytosol] + cysteine [extracellular] <=> alanine [extracellular] + cysteine [cytosol]
   Genes: aat-3
   Evidence: PMID 14770309, 14770310

717. transport of alanine and leucine (cytosol to extracellular)
   alanine [cytosol] + leucine [extracellular] <=> alanine [extracellular] + leucine [cytosol]
   Genes: aat-3
   Evidence: PMID 14770309, 14770310

718. transport of alanine and proline (cytosol to extracellular)
   alanine [cytosol] + proline [extracellular] <=> alanine [extracellular] + proline [cytosol]
   Genes: aat-3
   Evidence: PMID 14770309, 14770310

719. transport of alanine and valine (cytosol to extracellular)
   alanine [cytosol] + valine [extracellular] <=> alanine [extracellular] + valine [cytosol]
   Genes: aat-3
   Evidence: PMID 14770309, 14770310

720. transport of alanine and threonine (cytosol to extracellular)
   alanine [cytosol] + threonine [extracellular] <=> alanine [extracellular] + threonine [cytosol]
   Genes: aat-3
   Evidence: PMID 14770309, 14770310

721. transport of alanine and homoserine (cytosol to extracellular)
   alanine [cytosol] + homoserine [extracellular] <=> alanine [extracellular] + homoserine [cytosol]
   Genes: aat-3
   Evidence: PMID 14770309, 14770310

722. transport of alanine and isoleucine (cytosol to extracellular)
   alanine [cytosol] + isoleucine [extracellular] <=> alanine [extracellular] + isoleucine [cytosol]
   Genes: aat-3
   Evidence: PMID 14770309, 14770310

723. transport of alanine and glycine (cytosol to extracellular)
   alanine [extracellular] + glycine [cytosol] + Na+ [extracellular] => alanine [cytosol] + glycine [extracellular] + Na+ [cytosol]
   Genes: aat-1 or aat-3
   Evidence: PMID 14770309, 14770310

724. transport of alanine and glycine (cytosol to extracellular)
   alanine [cytosol] + glycine [extracellular] + Na+ [extracellular] => alanine [extracellular] + glycine [cytosol] + Na+ [cytosol]
   Genes: aat-1 or aat-3
   Evidence: PMID 14770309, 14770310

725. transport of alanine and glutamine (cytosol to extracellular)
   alanine [extracellular] + glutamine [cytosol] + Na+ [extracellular] => alanine [cytosol] + glutamine [extracellular] + Na+ [cytosol]
   Genes: aat-1 or glt-4
   Evidence: PMID 14770309, 14770310

726. transport of alanine and glutamine (cytosol to extracellular)
   alanine [cytosol] + glutamine [extracellular] + Na+ [extracellular] => alanine [extracellular] + glutamine [cytosol] + Na+ [cytosol]
   Genes: glt-4
   Evidence: PMID 14770309, 14770310

727. transport of alanine and serine (cytosol to extracellular)
   alanine [extracellular] + Na+ [extracellular] + serine [cytosol] => alanine [cytosol] + Na+ [cytosol] + serine [extracellular]
   Genes: glt-4
   Evidence: PMID 14770309, 14770310

728. transport of alanine and serine (cytosol to extracellular)
   alanine [cytosol] + Na+ [extracellular] + serine [extracellular] => alanine [extracellular] + Na+ [cytosol] + serine [cytosol]
   Genes: glt-4
   Evidence: PMID 14770309, 14770310

729. transport of alanine and methionine (cytosol to extracellular)
   alanine [extracellular] + methionine [cytosol] + Na+ [extracellular] => alanine [cytosol] + methionine [extracellular] + Na+ [cytosol]
   Genes: aat-3
   Evidence: PMID 14770309, 14770310

730. transport of alanine and methionine (cytosol to extracellular)
   alanine [cytosol] + methionine [extracellular] + Na+ [extracellular] => alanine [extracellular] + methionine [cytosol] + Na+ [cytosol]
   Genes: aat-3
   Evidence: PMID 14770309, 14770310

731. transport of alanine and tryptophan (cytosol to extracellular)
   alanine [extracellular] + Na+ [extracellular] + tryptophan [cytosol] => alanine [cytosol] + Na+ [cytosol] + tryptophan [extracellular]
   Genes: aat-3
   Evidence: PMID 14770309, 14770310

732. transport of alanine and tryptophan (cytosol to extracellular)
   alanine [cytosol] + Na+ [extracellular] + tryptophan [extracellular] => alanine [extracellular] + Na+ [cytosol] + tryptophan [cytosol]
   Genes: aat-1 or aat-3
   Evidence: PMID 14770309, 14770310

733. transport of alanine and phenylalanine (cytosol to extracellular)
   alanine [extracellular] + Na+ [extracellular] + phenylalanine [cytosol] => alanine [cytosol] + Na+ [cytosol] + phenylalanine [extracellular]
   Genes: aat-3
   Evidence: PMID 14770309, 14770310

734. transport of alanine and phenylalanine (cytosol to extracellular)
   alanine [cytosol] + Na+ [extracellular] + phenylalanine [extracellular] => alanine [extracellular] + Na+ [cytosol] + phenylalanine [cytosol]
   Genes: aat-1
   Evidence: PMID 14770309, 14770310

735. transport of alanine and tyrosine (cytosol to extracellular)
   alanine [extracellular] + Na+ [extracellular] + tyrosine [cytosol] => alanine [cytosol] + Na+ [cytosol] + tyrosine [extracellular]
   Genes: aat-3
   Evidence: PMID 14770309, 14770310

736. transport of alanine and tyrosine (cytosol to extracellular)
   alanine [cytosol] + Na+ [extracellular] + tyrosine [extracellular] => alanine [extracellular] + Na+ [cytosol] + tyrosine [cytosol]
   Evidence: PMID 14770309, 14770310

737. transport of alanine and cysteine (cytosol to extracellular)
   alanine [extracellular] + cysteine [cytosol] + Na+ [extracellular] => alanine [cytosol] + cysteine [extracellular] + Na+ [cytosol]
   Genes: glt-4
   Evidence: PMID 14770309, 14770310

738. transport of alanine and cysteine (cytosol to extracellular)
   alanine [cytosol] + cysteine [extracellular] + Na+ [extracellular] => alanine [extracellular] + cysteine [cytosol] + Na+ [cytosol]
   Genes: glt-4
   Evidence: PMID 14770309, 14770310

739. transport of alanine and leucine (cytosol to extracellular)
   alanine [extracellular] + leucine [cytosol] + Na+ [extracellular] => alanine [cytosol] + leucine [extracellular] + Na+ [cytosol]
   Genes: aat-3
   Evidence: PMID 14770309, 14770310

740. transport of alanine and leucine (cytosol to extracellular)
   alanine [cytosol] + leucine [extracellular] + Na+ [extracellular] => alanine [extracellular] + leucine [cytosol] + Na+ [cytosol]
   Evidence: PMID 14770309, 14770310

741. transport of alanine and proline (cytosol to extracellular)
   alanine [extracellular] + Na+ [extracellular] + proline [cytosol] => alanine [cytosol] + Na+ [cytosol] + proline [extracellular]
   Genes: aat-3
   Evidence: PMID 14770309, 14770310

742. transport of alanine and asparagine (cytosol to extracellular)
   alanine [cytosol] + asparagine [extracellular] + Na+ [extracellular] => alanine [extracellular] + asparagine [cytosol] + Na+ [cytosol]
   Genes: glt-4
   Evidence: PMID 14770309, 14770310

743. transport of alanine and asparagine (cytosol to extracellular)
   alanine [extracellular] + asparagine [cytosol] + Na+ [extracellular] => alanine [cytosol] + asparagine [extracellular] + Na+ [cytosol]
   Genes: glt-4
   Evidence: PMID 14770309, 14770310

744. transport of alanine and valine (cytosol to extracellular)
   alanine [cytosol] + Na+ [extracellular] + valine [extracellular] => alanine [extracellular] + Na+ [cytosol] + valine [cytosol]
   Genes: aat-1
   Evidence: PMID 14770309, 14770310

745. transport of alanine and valine (cytosol to extracellular)
   alanine [extracellular] + Na+ [extracellular] + valine [cytosol] => alanine [cytosol] + Na+ [cytosol] + valine [extracellular]
   Evidence: PMID 14770309, 14770310

746. transport of alanine and threonine (cytosol to extracellular)
   alanine [cytosol] + Na+ [extracellular] + threonine [extracellular] => alanine [extracellular] + Na+ [cytosol] + threonine [cytosol]
   Genes: glt-4
   Evidence: PMID 14770309, 14770310

747. transport of alanine and threonine (cytosol to extracellular)
   alanine [extracellular] + Na+ [extracellular] + threonine [cytosol] => alanine [cytosol] + Na+ [cytosol] + threonine [extracellular]
   Genes: aat-1 or glt-4
   Evidence: PMID 14770309, 14770310

748. transport of alanine and lysine (cytosol to extracellular)
   alanine [cytosol] + lysine [extracellular] => alanine [extracellular] + lysine [cytosol]
   Genes: aat-1 and atgp-2
   Evidence: PMID 14770309, 14770310

749. transport of alanine and homoserine (cytosol to extracellular)
   alanine [extracellular] + homoserine [cytosol] + Na+ [extracellular] => alanine [cytosol] + homoserine [extracellular] + Na+ [cytosol]
   Genes: aat-3
   Evidence: PMID 14770309, 14770310

750. transport of alanine and arginine (cytosol to extracellular)
   alanine [cytosol] + arginine [extracellular] => alanine [extracellular] + arginine [cytosol]
   Genes: aat-1 and atgp-2
   Evidence: PMID 14770309, 14770310

751. transport of alanine and isoleucine (cytosol to extracellular)
   alanine [extracellular] + isoleucine [cytosol] + Na+ [extracellular] => alanine [cytosol] + isoleucine [extracellular] + Na+ [cytosol]
   Genes: aat-3
   Evidence: PMID 14770309, 14770310

752. transport of alanine and ornithine (cytosol to extracellular)
   alanine [cytosol] + ornithine [extracellular] => alanine [extracellular] + ornithine [cytosol]
   Genes: aat-1 and atgp-2
   Evidence: PMID 14770309, 14770310

753. transport of alanine and lysine (cytosol to extracellular)
   alanine [extracellular] + lysine [cytosol] + Na+ [extracellular] => alanine [cytosol] + lysine [extracellular] + Na+ [cytosol]
   Genes: aat-1
   Evidence: PMID 14770309, 14770310

754. transport of alanine and histidine (cytosol to extracellular)
   alanine [cytosol] + histidine [extracellular] => alanine [extracellular] + histidine [cytosol]
   Genes: aat-1 and atgp-2
   Evidence: PMID 14770309, 14770310

755. transport of alanine and arginine (cytosol to extracellular)
   alanine [extracellular] + arginine [cytosol] + Na+ [extracellular] => alanine [cytosol] + arginine [extracellular] + Na+ [cytosol]
   Genes: aat-1
   Evidence: PMID 14770309, 14770310

756. transport of alanine and citrulline (cytosol to extracellular)
   alanine [cytosol] + citrulline [extracellular] => alanine [extracellular] + citrulline [cytosol]
   Genes: aat-1 and atgp-2
   Evidence: PMID 14770309, 14770310

757. transport of alanine and ornithine (cytosol to extracellular)
   alanine [extracellular] + Na+ [extracellular] + ornithine [cytosol] => alanine [cytosol] + Na+ [cytosol] + ornithine [extracellular]
   Genes: aat-1
   Evidence: PMID 14770309, 14770310

758. Transport of L-Cystine (L-Alanine antiport) by B0, +At Transporter
   alanine [cytosol] + cystine [extracellular] => alanine [extracellular] + cystine [cytosol]
   Genes: atgp-2
   Evidence: PMID 10958334, 19184091, 18195088, 11546643

759. transport of alanine and histidine (cytosol to extracellular)
   alanine [extracellular] + histidine [cytosol] + Na+ [extracellular] => alanine [cytosol] + histidine [extracellular] + Na+ [cytosol]
   Genes: aat-1
   Evidence: PMID 14770309, 14770310

760. transport of histidine (cytosol to extracellular)
   histidine [cytosol] <=> histidine [extracellular]
   Genes: aat-1 or aat-3 or slc-36.1 or slc-36.2
   Evidence: PMID 14770310, 11004451, 15465786, 16082501, 17466261, 7718542, 10049700, 10072483, 10391915, 10574970, 11311135, 11389679, 11557028, 11564694, 11742812, 11827462, 12117417, 12824232, 14574404, 7690540, 9751058, 9759917, 12883891, 16288981, 1904693, 4424190, 6432599, 9868191